Organism: Glycine max
Source: MapMan bin assignment (MapMan store resource 533)

Scaffold component GANP/SAC3 (6):
- LOC100804185 (SAC3 family protein A)
- LOC100802804 (SAC3 family protein C)
- LOC100817727 (SAC3 family protein B)
- glyma.15g225900
- LOC100777150 (SAC3 family protein B)
- LOC100778996 (SAC3 family protein A)

Component PCID2/Thp1 (2):
- LOC100795595 (enhanced ethylene response protein 5)
- LOC100781018 (enhanced ethylene response protein 5)

Centrin component (3):
LOC100794671 LOC100817836 LOC100818906

Regulatory component DSS1/Sem1 (4):
- LOC100306674 (protein DSS1 HOMOLOG ON CHROMOSOME V)
- LOC100499672 (uncharacterized LOC100499672)
- LOC100500106 (protein DSS1 HOMOLOG ON CHROMOSOME V)
- LOC100793857 (protein DSS1 HOMOLOG ON CHROMOSOME V)

MapMan bin: RNA processing > RNA export > TREX-2 ribonucleoparticle (RNP) trafficking complex
Identifier: 16.3.3
Parent bin: RNA processing > RNA export
Child terms with annotated genes: RNA processing > RNA export > TREX-2 ribonucleoparticle (RNP) trafficking complex > scaffold component GANP/SAC3 (6); RNA processing > RNA export > TREX-2 ribonucleoparticle (RNP) trafficking complex > component PCID2/Thp1 (2); RNA processing > RNA export > TREX-2 ribonucleoparticle (RNP) trafficking complex > centrin component CEN1/2 (3); RNA processing > RNA export > TREX-2 ribonucleoparticle (RNP) trafficking complex > regulatory component DSS1/Sem1 (4)
